Lipoprotein biosynthesis (N-acyl transfer) in Thiorhodovibrio frisius

Class: Protein modification. Proteins placed by automatic annotation (unreviewed entries).

Member: apolipoprotein N-acyltransferase (EC 2.3.1.269). Genes: lnt (Thi970DRAFT_04194, H8Z5I0)
  N-terminal S-1,2-diacyl-sn-glyceryl-L-cysteinyl-[lipoprotein] + a glycerophospholipid = N-acyl-S-1,2-diacyl-sn-glyceryl-L-cysteinyl-[lipoprotein] + a 2-acyl-sn-glycero-3-phospholipid + H(+) [RHEA:48228]
